One subsystem of AGORA2 Anaeroplasma bactoclasticum ATCC 27112, a genome-scale metabolic model of Anaeroplasma bactoclasticum ATCC 27112, version 2.01: 13 reactions and 14 genes.

1. acetaldehyde dehydrogenase (acetylating), EC 1.2.1.10
   Acetaldehyde + CoA + NAD+ <=> Acetyl-CoA + H+ + NADH  (cytosol)
   Genes: Anaeroplasma_bactoclasticum_ATCC_27112__.RAST.CDS.1180

2. Acetyl-CoA:carbon-dioxide ligase (ADP-forming), EC 6.4.1.2
   Acetyl-CoA + Carboxybiotin-carboxyl-carrier protein => Holocarboxylase (biotin covalent bound to Lys residue of apoC) + Malonyl-CoA  (cytosol)
   Genes: Anaeroplasma_bactoclasticum_ATCC_27112__.RAST.CDS.1701 and Anaeroplasma_bactoclasticum_ATCC_27112__.RAST.CDS.1702

3. Pyruvate-flavodoxin oxidoreductase (EC 1.2.7.-), EC 1.2.7.1
   Acetyl-CoA + CO2 + Reduced ferredoxin <=> CoA + Oxidized ferredoxin + H+ + Pyruvate  (cytosol)
   Genes: Anaeroplasma_bactoclasticum_ATCC_27112__.RAST.CDS.333

4. pyruvate formate lyase, EC 2.3.1.54
   CoA + Pyruvate => Acetyl-CoA + Formate  (cytosol)
   Genes: Anaeroplasma_bactoclasticum_ATCC_27112__.RAST.CDS.405 or Anaeroplasma_bactoclasticum_ATCC_27112__.RAST.CDS.406

5. phosphotransacetylase, EC 2.3.1.8
   Acetyl-CoA + phosphate <=> Acetyl phosphate + CoA  (cytosol)
   Genes: Anaeroplasma_bactoclasticum_ATCC_27112__.RAST.CDS.573

6. acetate kinase, EC 2.7.2.1
   Acetate + ATP <=> Acetyl phosphate + ADP  (cytosol)
   Genes: Anaeroplasma_bactoclasticum_ATCC_27112__.RAST.CDS.1326

7. Formate-hydrogen lyase, EC 1.2.1.2, 1.12.1.2
   Formate + H+ => CO2 + Hydrogen  (cytosol)

8. alcohol dehydrogenase (glycerol), EC 1.1.1.1
   D-Glyceraldehyde + H+ + NADH <=> Glycerol + NAD+  (cytosol)
   Genes: Anaeroplasma_bactoclasticum_ATCC_27112__.RAST.CDS.1990 or Anaeroplasma_bactoclasticum_ATCC_27112__.RAST.CDS.1180

9. alcohol dehydrogenase (butanol), EC 1.1.1.-
   butanol + NAD+ <=> Butanal + H+ + NADH  (cytosol)
   Genes: unknown gene and (Anaeroplasma_bactoclasticum_ATCC_27112__.RAST.CDS.1262 or Anaeroplasma_bactoclasticum_ATCC_27112__.RAST.CDS.211)

10. L-Lactate dehydrogenase, irreversible
   2 Ferricytochrome c + L-lactate => 2 Ferrocytochrome C + 2 H+ + Pyruvate  (cytosol)
   Genes: Anaeroplasma_bactoclasticum_ATCC_27112__.RAST.CDS.840 or Anaeroplasma_bactoclasticum_ATCC_27112__.RAST.CDS.1077

11. L-Lactate dehydrogenase (ubiquinone), EC 1.1.2.3
   L-lactate + Ubiquinone-8 => Pyruvate + Ubiquinol-8  (cytosol)
   Genes: Anaeroplasma_bactoclasticum_ATCC_27112__.RAST.CDS.1077 or Anaeroplasma_bactoclasticum_ATCC_27112__.RAST.CDS.840

12. L-Lactate dehydrogenase (menaquinone), EC 1.1.2.3
   L-lactate + Menaquinone 8 => Menaquinol 8 + Pyruvate  (cytosol)
   Genes: Anaeroplasma_bactoclasticum_ATCC_27112__.RAST.CDS.840 or Anaeroplasma_bactoclasticum_ATCC_27112__.RAST.CDS.1077

13. Malic Enzyme (NADP), EC 1.1.1.40
   L-malate + NADP+ => CO2 + NADPH + Pyruvate  (cytosol)
   Genes: Anaeroplasma_bactoclasticum_ATCC_27112__.RAST.CDS.626

Subsystem: Pyruvate metabolism